L-asparagine biosynthesis in Bacteroides reticulotermitis JCM 10512

Class: Amino-acid biosynthesis. Proteins placed by automatic annotation (unreviewed entries).

Sub-pathway: L-asparagine from L-aspartate (ammonia route)
Step 1 of 1: aspartate--ammonia ligase (EC 6.3.1.1). Genes: asnA (JCM10512_4064, W4UWL7)
  L-aspartate + NH4(+) + ATP = L-asparagine + AMP + diphosphate + H(+) [RHEA:11372]
